Organism: Chloroflexus aurantiacus J-10-fl. Proteins placed by automatic annotation (unreviewed entries).

Member: hydroxymethylbilane synthase (EC 2.5.1.61). Genes: hemC (Caur_2594, A9WIS3)
  4 porphobilinogen + H2O = hydroxymethylbilane + 4 NH4(+) [RHEA:13185]
Member: magnesium-protoporphyrin IX monomethyl ester (oxidative) cyclase (EC 1.14.13.81). Genes: acsF (Caur_2590, A9WIR9)
  Mg-protoporphyrin IX 13-monomethyl ester + 3 NADPH + 3 O2 + 2 H(+) = 3,8-divinyl protochlorophyllide a + 3 NADP(+) + 5 H2O [RHEA:33235]

Pathway: chlorophyll biosynthesis (porphyrin-containing compound metabolism) in Chloroflexus aurantiacus J-10-fl.
